Pentose phosphate pathway in Plesiomonas shigelloides GN7
Subsystem of AGORA2 Plesiomonas shigelloides GN7, a genome-scale metabolic model of Plesiomonas shigelloides GN7, version 2.01. It holds 21 reactions and 18 genes.
Reactions are grouped by the subsystem they have in other AGORA2 strains.

- ATP + 2-deoxy-D-ribose → 2-deoxy-D-ribose 5-phosphate(2-) + ADP + H+ in the cytoplasm. Deoxyribokinase (EC 2.7.1.15), encoded by Plesiomonas_shigelloides_GN7__.RAST.CDS.3067 or Plesiomonas_shigelloides_GN7__.RAST.CDS.2514.
- 2-deoxy-D-ribose 5-phosphate(2-) ⇌ Acetaldehyde + Glyceraldehyde 3-phosphate in the cytoplasm. 2-Deoxy-D-ribose-5-phosphate acetaldehyde-lyase (EC 4.1.2.4), encoded by Plesiomonas_shigelloides_GN7__.RAST.CDS.753.
- 2-Dehydro-3-deoxy-D-gluconate 6-phosphate ⇌ Glyceraldehyde 3-phosphate + Pyruvate in the cytoplasm. 2-dehydro-3-deoxy-D-gluconate-6-phosphate (EC 4.1.2.14), encoded by (Plesiomonas_shigelloides_GN7__.RAST.CDS.3235 or Plesiomonas_shigelloides_GN7__.RAST.CDS.202) and (Plesiomonas_shigelloides_GN7__.RAST.CDS.3235 or Plesiomonas_shigelloides_GN7__.RAST.CDS.202).
- Glyceraldehyde 3-phosphate + Sedoheptulose 7-phosphate ⇌ D-Erythrose 4-phosphate + D-Fructose 6-phosphate in the cytoplasm. Transaldolase (EC 2.2.1.2), encoded by Plesiomonas_shigelloides_GN7__.RAST.CDS.962.
- Sedoheptulose 1,7-bisphosphate ⇌ Dihydroxyacetone phosphate + D-Erythrose 4-phosphate in the cytoplasm. Sedoheptulose 1,7-bisphosphate D-glyceraldehyde-3-phosphate-lyase (EC 4.1.2.13), encoded by Plesiomonas_shigelloides_GN7__.RAST.CDS.3475.
- D-Erythrose 4-phosphate + D-xylulose 5-phosphate(2-) ⇌ D-Fructose 6-phosphate + Glyceraldehyde 3-phosphate in the cytoplasm. Transketolase (EC 2.2.1.1), encoded by Plesiomonas_shigelloides_GN7__.RAST.CDS.3479.
- alpha-D-Ribose 5-phosphate + D-xylulose 5-phosphate(2-) ⇌ Glyceraldehyde 3-phosphate + Sedoheptulose 7-phosphate in the cytoplasm. Transketolase (EC 2.2.1.1), encoded by Plesiomonas_shigelloides_GN7__.RAST.CDS.3479.
- ATP + Sedoheptulose 7-phosphate → ADP + H+ + Sedoheptulose 1,7-bisphosphate in the cytoplasm. ATPSedoheptulose 7-phosphate 1-phosphotransferase (EC 2.7.1.11), encoded by Plesiomonas_shigelloides_GN7__.RAST.CDS.1497.
- 2-Deoxy-D-ribose 1-phosphate ⇌ 2-deoxy-D-ribose 5-phosphate(2-) in the cytoplasm. 2-Deoxy-D-Ribose 1-Phosphate 1, 5-Phosphomutase Ec:5.4.2.7, encoded by Plesiomonas_shigelloides_GN7__.RAST.CDS.755.
- beta-D-glucose 6-phosphate + NADP+ ⇌ 6-phospho-D-glucono-1,5-lactone + H+ + NADPH in the cytoplasm. beta-D-Glucose-6-phosphateNADP+ 1-oxoreductase (EC 1.1.1.49), encoded by Plesiomonas_shigelloides_GN7__.RAST.CDS.497.
- 6-phospho-D-glucono-1,5-lactone + H2O → 6-Phospho-D-gluconate + H+ in the cytoplasm. 6-Phosphogluconolactonase (EC 3.1.1.31), encoded by Plesiomonas_shigelloides_GN7__.RAST.CDS.498.
- 6-Phospho-D-gluconate → 2-Dehydro-3-deoxy-D-gluconate 6-phosphate + H2O in the cytoplasm. 6-phosphogluconate dehydratase (EC 4.2.1.12), encoded by Plesiomonas_shigelloides_GN7__.RAST.CDS.201.
- 6-Phospho-D-gluconate + NADP+ → CO2 + NADPH + D-ribulose 5-phosphate(2-) in the cytoplasm. Phosphogluconate Dehydrogenase (EC 1.1.1.351, 1.1.1.44), encoded by Plesiomonas_shigelloides_GN7__.RAST.CDS.728.
- D-ribulose 5-phosphate(2-) ⇌ D-xylulose 5-phosphate(2-) in the cytoplasm. Ribulose 5-Phosphate 3-Epimerase (EC 5.1.3.1), encoded by Plesiomonas_shigelloides_GN7__.RAST.CDS.1363.
- alpha-D-Ribose 5-phosphate ⇌ D-ribulose 5-phosphate(2-) in the cytoplasm. Ribose-5-Phosphate Isomerase (EC 5.3.1.6), encoded by Plesiomonas_shigelloides_GN7__.RAST.CDS.3472.
- 6-Phospho-D-gluconate + NAD+ → CO2 + NADH + D-ribulose 5-phosphate(2-) in the cytoplasm. phosphogluconate dehydrogenase, NAD-dependent, encoded by Plesiomonas_shigelloides_GN7__.RAST.CDS.728.
- D-Glucose 6-phosphate + NADP+ → 6-phospho-D-glucono-1,5-lactone + H+ + NADPH in the cytoplasm. glucose 6-phosphate dehydrogenase, encoded by Plesiomonas_shigelloides_GN7__.RAST.CDS.497.
- ATP + D-gluconate → 6-Phospho-D-gluconate + ADP + H+ in the cytoplasm. gluconokinase (EC 2.7.1.12), encoded by Plesiomonas_shigelloides_GN7__.RAST.CDS.200.
- alpha-D-Ribose 1-phosphate ⇌ alpha-D-Ribose 5-phosphate in the cytoplasm. Phosphopentomutase (EC 5.4.2.-, 5.4.2.2, 5.4.2.7), encoded by Plesiomonas_shigelloides_GN7__.RAST.CDS.755.
- ATP + alpha-D-Ribose 5-phosphate ⇌ AMP + H+ + 5-Phospho-alpha-D-ribose 1-diphosphate in the cytoplasm. Phosphoribosylpyrophosphate Synthetase (EC 2.7.6.1), encoded by Plesiomonas_shigelloides_GN7__.RAST.CDS.1611.
- ATP + D-ribose → ADP + H+ + alpha-D-Ribose 5-phosphate in the cytoplasm. Ribokinase (EC 2.7.1.15), encoded by Plesiomonas_shigelloides_GN7__.RAST.CDS.3067 or Plesiomonas_shigelloides_GN7__.RAST.CDS.2514.

Genes: Plesiomonas_shigelloides_GN7__.RAST.CDS.3067, Plesiomonas_shigelloides_GN7__.RAST.CDS.2514, Plesiomonas_shigelloides_GN7__.RAST.CDS.753, Plesiomonas_shigelloides_GN7__.RAST.CDS.3235, Plesiomonas_shigelloides_GN7__.RAST.CDS.202, Plesiomonas_shigelloides_GN7__.RAST.CDS.201, Plesiomonas_shigelloides_GN7__.RAST.CDS.3475, Plesiomonas_shigelloides_GN7__.RAST.CDS.497, Plesiomonas_shigelloides_GN7__.RAST.CDS.728, Plesiomonas_shigelloides_GN7__.RAST.CDS.200, Plesiomonas_shigelloides_GN7__.RAST.CDS.1497, Plesiomonas_shigelloides_GN7__.RAST.CDS.498, Plesiomonas_shigelloides_GN7__.RAST.CDS.755, Plesiomonas_shigelloides_GN7__.RAST.CDS.1611, Plesiomonas_shigelloides_GN7__.RAST.CDS.1363, Plesiomonas_shigelloides_GN7__.RAST.CDS.3472, Plesiomonas_shigelloides_GN7__.RAST.CDS.962, Plesiomonas_shigelloides_GN7__.RAST.CDS.3479